EMBL GEMs Mycobacterium franklinii CV002: Phosphate and sulfur
Organism: Mycobacterium franklinii CV002
8 reactions and 2 genes.
The model file names no subsystems; reactions are grouped by the subsystem or pathway that their identifiers have in BiGG, VMH, KEGG or MetaCyc, so a group may be only a fragment of its pathway.

- O2 + Ethanesulfonate + Flavin mononucleotide reduced => Acetaldehyde + FMN + H+ + H2O + Sulfite in the cytosol. FMN dependent monooxygenase  ethanesulfonate, encoded by BKG76_RS07770.
- 4 H+ + 3 Nicotinamide adenine dinucleotide phosphate - reduced + Sulfite => 3 H2O + Hydrogen sulfide + 3 Nicotinamide adenine dinucleotide phosphate in the cytosol. Sulfite reductase  NADPH2 (EC 1.8.1.2), encoded by WP_078336297.1.
- Methanesulfonate + O2 + Flavin mononucleotide reduced => Formaldehyde + FMN + H+ + H2O + Sulfite in the cytosol. FmnRD dependent monooxygenase  methanesulfonate, encoded by BKG76_RS07770.
- O2 + Butanesulfonate + Flavin mononucleotide reduced => Butanal + FMN + H+ + H2O + Sulfite in the cytosol. FMN dependent monooxygenase  butanesulfonate, encoded by BKG76_RS07770.
- O2 + Flavin mononucleotide reduced + Hexanesulfonate => FMN + H+ + H2O + Sulfite + Hexanal in the cytosol. FMN dependent monooxygenase  hexanesulfonate, encoded by BKG76_RS07770.
- O2 + Taurine + Flavin mononucleotide reduced => FMN + H+ + H2O + Sulfite + Aminoacetaldehyde in the cytosol. FMN dependent monooxygenase  taurine, encoded by BKG76_RS07770.
- O2 + Flavin mononucleotide reduced + Sulfoacetate => FMN + Glyoxylate + H+ + H2O + Sulfite in the cytosol. FMN dependent monooxygenase  sulfoacetate, encoded by BKG76_RS07770.
- O2 + Flavin mononucleotide reduced + Isethionate => FMN + Glycolaldehyde + H+ + H2O + Sulfite in the cytosol. FMN dependent monooxygenase  isethionate, encoded by BKG76_RS07770.

Genes: BKG76_RS07770, WP_078336297.1